One subsystem of AGORA2 Cutibacterium acnes PA 30 2 L1, a genome-scale metabolic model of Cutibacterium acnes PA 30 2 L1, version 2.01: 130 reactions and 100 genes (part 1 of 2).

- meso-2,6-Diaminoheptanedioate [extracellular space] + H+ [extracellular space] <=> meso-2,6-Diaminoheptanedioate [cytosol] + H+ [cytosol]. meso-2,6-Diaminoheptanedioate transport via proton symport, reversible, no gene assigned.
- N-acetyl-D-glucosamine [extracellular space] + Phosphoenolpyruvate [cytosol] => N-acetyl-D-glucosamine 6-phosphate(2-) [cytosol] + Pyruvate [cytosol]. N-Acetyl-D-glucosamine transport via PEP:Pyr PTS (EC 2.7.1.69), encoded by Cutibacterium_acnes_PA_30_2_L1__.RAST.CDS.376 and unknown gene and (Cutibacterium_acnes_PA_30_2_L1__.RAST.CDS.731 or Cutibacterium_acnes_PA_30_2_L1__.RAST.CDS.318) and (Cutibacterium_acnes_PA_30_2_L1__.RAST.CDS.731 or Cutibacterium_acnes_PA_30_2_L1__.RAST.CDS.318).
- (R)-Acetoin [extracellular space] <=> (R)-Acetoin [cytosol]. R acetoin diffusion, no gene assigned.
- Acetate [extracellular space] <=> Acetate [cytosol]. acetate transporter, no gene assigned.
- Adenosylcobalamin [extracellular space] + ATP [cytosol] + H2O [cytosol] => Adenosylcobalamin [cytosol] + ADP [cytosol] + H+ [cytosol] + phosphate [cytosol]. Adenosylcobalamin transport via ABC system, encoded by Cutibacterium_acnes_PA_30_2_L1__.RAST.CDS.114 and Cutibacterium_acnes_PA_30_2_L1__.RAST.CDS.113 and unknown gene.
- L-alanyl-L-aspartate [extracellular space] + ATP [cytosol] + H2O [cytosol] => ADP [cytosol] + L-alanyl-L-aspartate [cytosol] + H+ [cytosol] + phosphate [cytosol]. L-alanyl-L-aspartate transport via ABC system, encoded by Cutibacterium_acnes_PA_30_2_L1__.RAST.CDS.2255 or (Cutibacterium_acnes_PA_30_2_L1__.RAST.CDS.1332 or Cutibacterium_acnes_PA_30_2_L1__.RAST.CDS.2254) or Cutibacterium_acnes_PA_30_2_L1__.RAST.CDS.1543 or Cutibacterium_acnes_PA_30_2_L1__.RAST.CDS.2251.
- L-alanyl-L-glutamine [extracellular space] + ATP [cytosol] + H2O [cytosol] => ADP [cytosol] + L-alanyl-L-glutamine [cytosol] + H+ [cytosol] + phosphate [cytosol]. L-alanyl-L-glutamine transport via ABC system, encoded by Cutibacterium_acnes_PA_30_2_L1__.RAST.CDS.2255 or (Cutibacterium_acnes_PA_30_2_L1__.RAST.CDS.2254 or Cutibacterium_acnes_PA_30_2_L1__.RAST.CDS.1332) or Cutibacterium_acnes_PA_30_2_L1__.RAST.CDS.1543 or Cutibacterium_acnes_PA_30_2_L1__.RAST.CDS.2251.
- L-alanyl-L-glutamate [extracellular space] + ATP [cytosol] + H2O [cytosol] => ADP [cytosol] + L-alanyl-L-glutamate [cytosol] + H+ [cytosol] + phosphate [cytosol]. L-alanyl-L-glutamate transport via ABC system, encoded by Cutibacterium_acnes_PA_30_2_L1__.RAST.CDS.2255 or (Cutibacterium_acnes_PA_30_2_L1__.RAST.CDS.1332 or Cutibacterium_acnes_PA_30_2_L1__.RAST.CDS.2254) or Cutibacterium_acnes_PA_30_2_L1__.RAST.CDS.1543 or Cutibacterium_acnes_PA_30_2_L1__.RAST.CDS.2251.
- L-alanylglycine [extracellular space] + ATP [cytosol] + H2O [cytosol] => ADP [cytosol] + L-alanylglycine [cytosol] + H+ [cytosol] + phosphate [cytosol]. L-alanylglycine transport via ABC system, encoded by Cutibacterium_acnes_PA_30_2_L1__.RAST.CDS.2255 or (Cutibacterium_acnes_PA_30_2_L1__.RAST.CDS.2254 or Cutibacterium_acnes_PA_30_2_L1__.RAST.CDS.1332) or Cutibacterium_acnes_PA_30_2_L1__.RAST.CDS.1543 or Cutibacterium_acnes_PA_30_2_L1__.RAST.CDS.2251.
- L-alanyl-L-histidine [extracellular space] + ATP [cytosol] + H2O [cytosol] => ADP [cytosol] + L-alanyl-L-histidine [cytosol] + H+ [cytosol] + phosphate [cytosol]. L-alanyl-L-histidine transport via ABC system, encoded by Cutibacterium_acnes_PA_30_2_L1__.RAST.CDS.2255 or (Cutibacterium_acnes_PA_30_2_L1__.RAST.CDS.1332 or Cutibacterium_acnes_PA_30_2_L1__.RAST.CDS.2254) or Cutibacterium_acnes_PA_30_2_L1__.RAST.CDS.1543 or Cutibacterium_acnes_PA_30_2_L1__.RAST.CDS.2251.
- L-alanyl-L-leucine [extracellular space] + ATP [cytosol] + H2O [cytosol] => ADP [cytosol] + L-alanyl-L-leucine [cytosol] + H+ [cytosol] + phosphate [cytosol]. L-alanyl-L-leucine transport via ABC system, encoded by Cutibacterium_acnes_PA_30_2_L1__.RAST.CDS.2255 or (Cutibacterium_acnes_PA_30_2_L1__.RAST.CDS.1332 or Cutibacterium_acnes_PA_30_2_L1__.RAST.CDS.2254) or Cutibacterium_acnes_PA_30_2_L1__.RAST.CDS.1543 or Cutibacterium_acnes_PA_30_2_L1__.RAST.CDS.2251.
- L-alanyl-L-threonine [extracellular space] + ATP [cytosol] + H2O [cytosol] => ADP [cytosol] + L-alanyl-L-threonine [cytosol] + H+ [cytosol] + phosphate [cytosol]. L-alanyl-L-threonine transport via ABC system, encoded by Cutibacterium_acnes_PA_30_2_L1__.RAST.CDS.2255 or (Cutibacterium_acnes_PA_30_2_L1__.RAST.CDS.2254 or Cutibacterium_acnes_PA_30_2_L1__.RAST.CDS.1332) or Cutibacterium_acnes_PA_30_2_L1__.RAST.CDS.1543 or Cutibacterium_acnes_PA_30_2_L1__.RAST.CDS.2251.
- L-alanine [extracellular space] + H+ [extracellular space] <=> L-alanine [cytosol] + H+ [cytosol]. L-Alanine Reversible Transport via Proton Symport, encoded by Cutibacterium_acnes_PA_30_2_L1__.RAST.CDS.1873.
- Allantoin [extracellular space] + H+ [extracellular space] <=> Allantoin [cytosol] + H+ [cytosol]. Allatoin transport in via proton symport, encoded by Cutibacterium_acnes_PA_30_2_L1__.RAST.CDS.669 or Cutibacterium_acnes_PA_30_2_L1__.RAST.CDS.2309.
- Arbutin [extracellular space] + Phosphoenolpyruvate [cytosol] => Arbutin 6-phosphate [cytosol] + Pyruvate [cytosol]. arbutin transport via PEP:Pyr PTS, encoded by Cutibacterium_acnes_PA_30_2_L1__.RAST.CDS.1165 and Cutibacterium_acnes_PA_30_2_L1__.RAST.CDS.1165 and Cutibacterium_acnes_PA_30_2_L1__.RAST.CDS.1165 and unknown gene and Cutibacterium_acnes_PA_30_2_L1__.RAST.CDS.376.
- D-Arabinose [extracellular space] + ATP [cytosol] + H2O [cytosol] => ADP [cytosol] + D-Arabinose [cytosol] + H+ [cytosol] + phosphate [cytosol]. L-arabinose transport via ABC system, no gene assigned.
- ATP [cytosol] + Biotin [extracellular space] + H2O [cytosol] => ADP [cytosol] + Biotin [cytosol] + H+ [cytosol] + phosphate [cytosol]. Biotin transport via ABC system, encoded by Cutibacterium_acnes_PA_30_2_L1__.RAST.CDS.1474.
- calcium(2+) [extracellular space] + H+ [cytosol] => calcium(2+) [cytosol] + H+ [extracellular space]. Calcium transport via proton antiport, irreversible, no gene assigned.
- ATP [cytosol] + Cob(I)alamin [extracellular space] + H2O [cytosol] => ADP [cytosol] + Cob(I)alamin [cytosol] + H+ [cytosol] + phosphate [cytosol]. Cob(1)alamin transport via ABC system (EC 3.6.3.33), encoded by Cutibacterium_acnes_PA_30_2_L1__.RAST.CDS.113 and Cutibacterium_acnes_PA_30_2_L1__.RAST.CDS.114 and unknown genes.
- ATP [cytosol] + Cob(II)alamin [extracellular space] + H2O [cytosol] => ADP [cytosol] + Cob(II)alamin [cytosol] + H+ [cytosol] + phosphate [cytosol]. Cob(II)alamin transport via ABC system, encoded by unknown gene and Cutibacterium_acnes_PA_30_2_L1__.RAST.CDS.113 and Cutibacterium_acnes_PA_30_2_L1__.RAST.CDS.114.
- ATP [cytosol] + Cadmium [cytosol] + H2O [cytosol] => ADP [cytosol] + Cadmium [extracellular space] + H+ [cytosol] + phosphate [cytosol]. cadmium transport out via ABC system (EC 3.6.3.3, 3.6.3.46), encoded by Cutibacterium_acnes_PA_30_2_L1__.RAST.CDS.2344 or Cutibacterium_acnes_PA_30_2_L1__.RAST.CDS.749.
- Cadmium [cytosol] + H+ [extracellular space] + potassium [extracellular space] <=> Cadmium [extracellular space] + H+ [cytosol] + potassium [cytosol]. cadmium transport out via antiport, reversible, encoded by Cutibacterium_acnes_PA_30_2_L1__.RAST.CDS.1284.
- potassium [extracellular space] <=> potassium [cytosol]. potassium transport via uniport reversible (facilitated diffusion), no gene assigned.
- H+ [extracellular space] + potassium [cytosol] => H+ [cytosol] + potassium [extracellular space]. potassium proton antiporter irreversible, encoded by Cutibacterium_acnes_PA_30_2_L1__.RAST.CDS.1109 or Cutibacterium_acnes_PA_30_2_L1__.RAST.CDS.1110.
- ATP [cytosol] + H2O [cytosol] + potassium [extracellular space] => ADP [cytosol] + H+ [extracellular space] + potassium [cytosol] + phosphate [cytosol]. H+/K+ Gastric/Non-Gastric P-ATPase And ABC ATPase (EC 3.6.3.10, 3.6.3.12), encoded by Cutibacterium_acnes_PA_30_2_L1__.RAST.CDS.127 or Cutibacterium_acnes_PA_30_2_L1__.RAST.CDS.126 or Cutibacterium_acnes_PA_30_2_L1__.RAST.CDS.128.
- H+ [extracellular space] + potassium [extracellular space] + Zinc [cytosol] <=> H+ [cytosol] + potassium [cytosol] + Zinc [extracellular space]. Zinc transport out via antiport, encoded by Cutibacterium_acnes_PA_30_2_L1__.RAST.CDS.1284.
- ATP [cytosol] + H2O [cytosol] + Zinc [extracellular space] => ADP [cytosol] + H+ [cytosol] + phosphate [cytosol] + Zinc [cytosol]. zinc transport via ABC system (EC 3.6.3.5), encoded by (Cutibacterium_acnes_PA_30_2_L1__.RAST.CDS.1587 or Cutibacterium_acnes_PA_30_2_L1__.RAST.CDS.667 or Cutibacterium_acnes_PA_30_2_L1__.RAST.CDS.1588) and (Cutibacterium_acnes_PA_30_2_L1__.RAST.CDS.1590 or Cutibacterium_acnes_PA_30_2_L1__.RAST.CDS.666 or Cutibacterium_acnes_PA_30_2_L1__.RAST.CDS.663) and Cutibacterium_acnes_PA_30_2_L1__.RAST.CDS.665.
- cellobiose [extracellular space] + Phosphoenolpyruvate [cytosol] => 6-Phospho-beta-D-glucosyl-(1,4)-D-glucose [cytosol] + Pyruvate [cytosol]. cellobiose transport via PEPPyr PTS, encoded by Cutibacterium_acnes_PA_30_2_L1__.RAST.CDS.1204 and Cutibacterium_acnes_PA_30_2_L1__.RAST.CDS.1203.
- ATP [cytosol] + L-cysteinylglycine [extracellular space] + H2O [cytosol] => ADP [cytosol] + L-cysteinylglycine [cytosol] + H+ [cytosol] + phosphate [cytosol]. L-cysteinylglycine transport via ABC system, encoded by Cutibacterium_acnes_PA_30_2_L1__.RAST.CDS.2255 or (Cutibacterium_acnes_PA_30_2_L1__.RAST.CDS.1332 or Cutibacterium_acnes_PA_30_2_L1__.RAST.CDS.2254) or Cutibacterium_acnes_PA_30_2_L1__.RAST.CDS.1543 or Cutibacterium_acnes_PA_30_2_L1__.RAST.CDS.2251.
- CO2 [extracellular space] <=> CO2 [cytosol]. CO2 Transporter via Diffusion, no gene assigned.
- Co2+ [cytosol] <=> Co2+ [extracellular space]. cobalt transport in/out via permease (no H+), encoded by Cutibacterium_acnes_PA_30_2_L1__.RAST.CDS.1815.
- cytosine [extracellular space] + H+ [extracellular space] <=> cytosine [cytosol] + H+ [cytosol]. cytosine transport inout via proton symporter, encoded by Cutibacterium_acnes_PA_30_2_L1__.RAST.CDS.669 or Cutibacterium_acnes_PA_30_2_L1__.RAST.CDS.2309.
- L-cysteine [extracellular space] + H+ [extracellular space] <=> L-cysteine [cytosol] + H+ [cytosol]. L-cysteine reversible transport via proton symport, no gene assigned.
- D-alanine [extracellular space] + H+ [extracellular space] <=> D-alanine [cytosol] + H+ [cytosol]. D-Alanine Transport via Proton Symport, encoded by (Cutibacterium_acnes_PA_30_2_L1__.RAST.CDS.2392 or Cutibacterium_acnes_PA_30_2_L1__.RAST.CDS.1735 or Cutibacterium_acnes_PA_30_2_L1__.RAST.CDS.2391 or Cutibacterium_acnes_PA_30_2_L1__.RAST.CDS.2373) or Cutibacterium_acnes_PA_30_2_L1__.RAST.CDS.1873 or (unknown gene and (Cutibacterium_acnes_PA_30_2_L1__.RAST.CDS.2373 or Cutibacterium_acnes_PA_30_2_L1__.RAST.CDS.2391 or Cutibacterium_acnes_PA_30_2_L1__.RAST.CDS.1735 or Cutibacterium_acnes_PA_30_2_L1__.RAST.CDS.2392)).
- ATP [cytosol] + 2-deoxy-D-ribose [extracellular space] + H2O [cytosol] => ADP [cytosol] + 2-deoxy-D-ribose [cytosol] + H+ [cytosol] + phosphate [cytosol]. Deoxyribose transport via ABC system, encoded by Cutibacterium_acnes_PA_30_2_L1__.RAST.CDS.19 and Cutibacterium_acnes_PA_30_2_L1__.RAST.CDS.17 and Cutibacterium_acnes_PA_30_2_L1__.RAST.CDS.18 and Cutibacterium_acnes_PA_30_2_L1__.RAST.CDS.21.
- H+ [extracellular space] + D-serine [extracellular space] <=> H+ [cytosol] + D-serine [cytosol]. d_Serine transport via proton symport, encoded by Cutibacterium_acnes_PA_30_2_L1__.RAST.CDS.2392 or Cutibacterium_acnes_PA_30_2_L1__.RAST.CDS.1735 or Cutibacterium_acnes_PA_30_2_L1__.RAST.CDS.2373 or Cutibacterium_acnes_PA_30_2_L1__.RAST.CDS.2391.
- H+ [extracellular space] + D-lactate [extracellular space] <=> H+ [cytosol] + D-lactate [cytosol]. D-Lactate Transport via Proton Symport, no gene assigned.
- ATP [cytosol] + Fe2+ [extracellular space] + H2O [cytosol] => ADP [cytosol] + Fe2+ [cytosol] + H+ [cytosol] + phosphate [cytosol]. iron (II) transport via ABC system, encoded by Cutibacterium_acnes_PA_30_2_L1__.RAST.CDS.1771 or Cutibacterium_acnes_PA_30_2_L1__.RAST.CDS.1772.
- ATP [cytosol] + Fe3+ [extracellular space] + H2O [cytosol] => ADP [cytosol] + Fe3+ [cytosol] + H+ [cytosol] + phosphate [cytosol]. iron (III) transport via ABC system (EC 3.6.3.30), no gene assigned.
- ATP [cytosol] + 2 Citrate [extracellular space] + Fe3+ [extracellular space] + H2O [cytosol] => ADP [cytosol] + 2 Citrate [cytosol] + Fe3+ [cytosol] + H+ [cytosol] + phosphate [cytosol]. iron (III) dicitrate transport via ABC system, encoded by Cutibacterium_acnes_PA_30_2_L1__.RAST.CDS.711 or Cutibacterium_acnes_PA_30_2_L1__.RAST.CDS.1883.
- Folate [extracellular space] + H+ [extracellular space] <=> Folate [cytosol] + H+ [cytosol]. Folate Transport via Proton Symport, no gene assigned.
- Formate [extracellular space] <=> Formate [cytosol]. formate transport via diffusion, no gene assigned.
- D-Fructose [extracellular space] + Phosphoenolpyruvate [cytosol] => D-Fructose 1-phosphate [cytosol] + Pyruvate [cytosol]. D-fructose transport via PEP:Pyr PTS, encoded by Cutibacterium_acnes_PA_30_2_L1__.RAST.CDS.153 and Cutibacterium_acnes_PA_30_2_L1__.RAST.CDS.153 and Cutibacterium_acnes_PA_30_2_L1__.RAST.CDS.376 and unknown gene and (Cutibacterium_acnes_PA_30_2_L1__.RAST.CDS.2335 or Cutibacterium_acnes_PA_30_2_L1__.RAST.CDS.153).
- galactitol [extracellular space] + Phosphoenolpyruvate [cytosol] => Galactitol 1-phosphate [cytosol] + Pyruvate [cytosol]. Galactitol transport via PEP:Pyr PTS, encoded by (Cutibacterium_acnes_PA_30_2_L1__.RAST.CDS.23 or Cutibacterium_acnes_PA_30_2_L1__.RAST.CDS.388) and Cutibacterium_acnes_PA_30_2_L1__.RAST.CDS.376 and unknown gene and Cutibacterium_acnes_PA_30_2_L1__.RAST.CDS.24 and (Cutibacterium_acnes_PA_30_2_L1__.RAST.CDS.389 or Cutibacterium_acnes_PA_30_2_L1__.RAST.CDS.380).
- ATP [cytosol] + D-Galactose [extracellular space] + H2O [cytosol] => ADP [cytosol] + D-Galactose [cytosol] + H+ [cytosol] + phosphate [cytosol]. D-galactose transport via ABC system (EC 3.6.3.17), no gene assigned.
- D-Galactose [extracellular space] + 2 H+ [extracellular space] <=> D-Galactose [cytosol] + 2 H+ [cytosol]. D-Galactose Transport via Proton Symport, encoded by Cutibacterium_acnes_PA_30_2_L1__.RAST.CDS.1271.
- D-Glucosamine [extracellular space] + Phosphoenolpyruvate [cytosol] => D-Glucosamine 6-phosphate [cytosol] + Pyruvate [cytosol]. D-glucosamine transport via PEP:Pyr PTS, encoded by unknown gene and Cutibacterium_acnes_PA_30_2_L1__.RAST.CDS.376.
- glycolaldehyde [extracellular space] <=> glycolaldehyde [cytosol]. Glycoaldehydye reversible transport, no gene assigned.
- D-glucose [extracellular space] + Phosphoenolpyruvate [cytosol] => D-Glucose 6-phosphate [cytosol] + Pyruvate [cytosol]. D-glucose transport via PEP:Pyr PTS, encoded by (unknown gene and Cutibacterium_acnes_PA_30_2_L1__.RAST.CDS.317 and unknown genes and Cutibacterium_acnes_PA_30_2_L1__.RAST.CDS.376 and Cutibacterium_acnes_PA_30_2_L1__.RAST.CDS.317).
- D-glucose [extracellular space] + H+ [extracellular space] => D-glucose [cytosol] + H+ [cytosol]. D-glucose transport in via proton symport, encoded by Cutibacterium_acnes_PA_30_2_L1__.RAST.CDS.1271.
- 4-Aminobutanoate [cytosol] + L-glutamate [extracellular space] <=> 4-Aminobutanoate [extracellular space] + L-glutamate [cytosol]. 4-aminobutyrate/glutamate antiport, encoded by Cutibacterium_acnes_PA_30_2_L1__.RAST.CDS.526.
- ATP [cytosol] + Glycyl-L-asparagine [extracellular space] + H2O [cytosol] => ADP [cytosol] + Glycyl-L-asparagine [cytosol] + H+ [cytosol] + phosphate [cytosol]. Glycyl-L-asparagine transport via ABC system, encoded by Cutibacterium_acnes_PA_30_2_L1__.RAST.CDS.2255 or (Cutibacterium_acnes_PA_30_2_L1__.RAST.CDS.2254 or Cutibacterium_acnes_PA_30_2_L1__.RAST.CDS.1332) or Cutibacterium_acnes_PA_30_2_L1__.RAST.CDS.1543 or Cutibacterium_acnes_PA_30_2_L1__.RAST.CDS.2251.
- ATP [cytosol] + Glycyl-L-aspartate [extracellular space] + H2O [cytosol] => ADP [cytosol] + Glycyl-L-aspartate [cytosol] + H+ [cytosol] + phosphate [cytosol]. Glycyl-L-aspartate transport via ABC system, encoded by Cutibacterium_acnes_PA_30_2_L1__.RAST.CDS.2255 or (Cutibacterium_acnes_PA_30_2_L1__.RAST.CDS.2254 or Cutibacterium_acnes_PA_30_2_L1__.RAST.CDS.1332) or Cutibacterium_acnes_PA_30_2_L1__.RAST.CDS.1543 or Cutibacterium_acnes_PA_30_2_L1__.RAST.CDS.2251.
- ATP [cytosol] + glycine betaine [extracellular space] + H2O [cytosol] => ADP [cytosol] + glycine betaine [cytosol] + H+ [cytosol] + phosphate [cytosol]. Glycine betaine transport via ABC system, encoded by (Cutibacterium_acnes_PA_30_2_L1__.RAST.CDS.429 or Cutibacterium_acnes_PA_30_2_L1__.RAST.CDS.1562) or Cutibacterium_acnes_PA_30_2_L1__.RAST.CDS.426 or Cutibacterium_acnes_PA_30_2_L1__.RAST.CDS.427.
- ATP [cytosol] + Glycerol 3-phosphate [extracellular space] + H2O [cytosol] => ADP [cytosol] + Glycerol 3-phosphate [cytosol] + H+ [cytosol] + phosphate [cytosol]. sn-Glycerol 3-phosphate transport via ABC system (EC 3.6.3.20), encoded by Cutibacterium_acnes_PA_30_2_L1__.RAST.CDS.416.
- ATP [cytosol] + Gly-Cys [extracellular space] + H2O [cytosol] => ADP [cytosol] + Gly-Cys [cytosol] + H+ [cytosol] + phosphate [cytosol]. Gly-Cys ABC transporter, encoded by Cutibacterium_acnes_PA_30_2_L1__.RAST.CDS.2255 or (Cutibacterium_acnes_PA_30_2_L1__.RAST.CDS.1332 or Cutibacterium_acnes_PA_30_2_L1__.RAST.CDS.2254) or Cutibacterium_acnes_PA_30_2_L1__.RAST.CDS.1543 or Cutibacterium_acnes_PA_30_2_L1__.RAST.CDS.2251.
- Glycerol [cytosol] <=> Glycerol [extracellular space]. Glycerol Transport via Channel, encoded by Cutibacterium_acnes_PA_30_2_L1__.RAST.CDS.2414.
- ATP [cytosol] + Glycyl-L-glutamine [extracellular space] + H2O [cytosol] => ADP [cytosol] + Glycyl-L-glutamine [cytosol] + H+ [cytosol] + phosphate [cytosol]. Glycyl-L-glutamine transport via ABC system, encoded by Cutibacterium_acnes_PA_30_2_L1__.RAST.CDS.2255 or (Cutibacterium_acnes_PA_30_2_L1__.RAST.CDS.2254 or Cutibacterium_acnes_PA_30_2_L1__.RAST.CDS.1332) or Cutibacterium_acnes_PA_30_2_L1__.RAST.CDS.1543 or Cutibacterium_acnes_PA_30_2_L1__.RAST.CDS.2251.
- ATP [cytosol] + Glycyl-L-glutamate [extracellular space] + H2O [cytosol] => ADP [cytosol] + Glycyl-L-glutamate [cytosol] + H+ [cytosol] + phosphate [cytosol]. Glycyl-L-glutamate transport via ABC system, encoded by Cutibacterium_acnes_PA_30_2_L1__.RAST.CDS.2255 or (Cutibacterium_acnes_PA_30_2_L1__.RAST.CDS.2254 or Cutibacterium_acnes_PA_30_2_L1__.RAST.CDS.1332) or Cutibacterium_acnes_PA_30_2_L1__.RAST.CDS.1543 or Cutibacterium_acnes_PA_30_2_L1__.RAST.CDS.2251.
- Glycylleucine [extracellular space] + H+ [extracellular space] => Glycylleucine [cytosol] + H+ [cytosol]. Transport of Glycylleucine by the Apical Pept1 Amino Acid Transporters, encoded by Cutibacterium_acnes_PA_30_2_L1__.RAST.CDS.2255 or (Cutibacterium_acnes_PA_30_2_L1__.RAST.CDS.1332 or Cutibacterium_acnes_PA_30_2_L1__.RAST.CDS.2254) or Cutibacterium_acnes_PA_30_2_L1__.RAST.CDS.1543 or Cutibacterium_acnes_PA_30_2_L1__.RAST.CDS.2251.
- ATP [cytosol] + Glycyl-L-methionine [extracellular space] + H2O [cytosol] => ADP [cytosol] + Glycyl-L-methionine [cytosol] + H+ [cytosol] + phosphate [cytosol]. Glycyl-L-methionine transport via ABC system, encoded by Cutibacterium_acnes_PA_30_2_L1__.RAST.CDS.2255 or (Cutibacterium_acnes_PA_30_2_L1__.RAST.CDS.2254 or Cutibacterium_acnes_PA_30_2_L1__.RAST.CDS.1332) or Cutibacterium_acnes_PA_30_2_L1__.RAST.CDS.1543 or Cutibacterium_acnes_PA_30_2_L1__.RAST.CDS.2251.

Subsystem: Transport, extracellular